Organism: Allochromatium warmingii. Proteins placed by automatic annotation (unreviewed entries).

Member: ferredoxin:protochlorophyllide reductase (ATP-dependent) (EC 1.3.7.7). Genes: bchN (SAMN05421644_10157, A0A1H3APP7), bchB (SAMN05421644_10158, A0A1H3APS5), bchL (SAMN05421644_10160, A0A1H3APZ4)
  chlorophyllide a + oxidized 2[4Fe-4S]-[ferredoxin] + 2 ADP + 2 phosphate = protochlorophyllide a + reduced 2[4Fe-4S]-[ferredoxin] + 2 ATP + 2 H2O [RHEA:28202]

Pathway: bacteriochlorophyll biosynthesis (light-independent) (porphyrin-containing compound metabolism) in Allochromatium warmingii.
